Organism: Solanum lycopersicum
Source: MapMan bin assignment (PLAZA 5.0)

Genes assigned to this bin (2):
- LOC101257937 (B-type cell cycle switch protein ccs52A-like)
- ccs52A (protein FIZZY-RELATED 2)

MapMan bin: Cell cycle organisation > mitosis and meiosis > metaphase to anaphase transition > Anaphase-Promoting Complex/Cyclosome (APC/C)-dependent ubiquitination > activator protein (FZR)
Identifier: 13.3.3.1.3
Parent bin: Cell cycle organisation > mitosis and meiosis > metaphase to anaphase transition > Anaphase-Promoting Complex/Cyclosome (APC/C)-dependent ubiquitination
